Siroheme biosynthesis in Goekera deserti

Class: Porphyrin-containing compound metabolism. Proteins placed by automatic annotation (unreviewed entries).

Sub-pathway: sirohydrochlorin from precorrin-2
Step 1 of 1: precorrin-2 dehydrogenase (EC 1.3.1.76). Genes: cobA (G1H19_12935, A0A7K3WEI0)
  precorrin-2 + NAD(+) = sirohydrochlorin + NADH + 2 H(+) [RHEA:15613]
